# RNA polymerase - Gordonia terrae
KEGG pathway gta03020
Organism: Gordonia terrae (Prokaryotes > Bacteria > Actinomycetota > Gordonia)
The steps and any description are KEGG's general ones. This genome's genes are matched to them by orthology.
Class: Genetic Information Processing > Transcription

Genes
* BCM27_06100: DNA-directed RNA polymerase subunit beta [K03043; EC 2.7.7.6]
* BCM27_06105: DNA-directed RNA polymerase subunit beta' [K03046; EC 2.7.7.6]
* BCM27_18610: DNA-directed RNA polymerase subunit alpha [K03040; EC 2.7.7.6]
* BCM27_12070: DNA-directed RNA polymerase subunit omega [K03060; EC 2.7.7.6]
